# Lmtk2
Organism: Mus musculus (translated from human by orthology)
Evidence: text mining, prediction, high-throughput screens or automatic expansion of pathway diagrams; not curated as such by hand
Identifier: Q3TYD6
Protein name: Serine/threonine-protein kinase LMTK2

Text-mined or predicted regulation:
- Anxa1 (Annexin A1) acts on Lmtk2 [REACH; PMID 22220831, 28580371, 32714146]
- Transcription factors without a cited paper, each regulates transcription of Lmtk2: Cebpa, Ets1, Fos, Foxa1, Gata2, Gata3, Hnf4a, Mitf, Runx1, Spi1, Stat1, Tal1, Tfap2c, Vdr [PAZAR, DoRothEA confidence D]; Ctcf [ENCODE-proximal, PAZAR, DoRothEA confidence D]; E2f1 [HOCOMOCO, PAZAR, DoRothEA confidence C]; E2f4 [JASPAR, PAZAR, DoRothEA confidence C]; Nfyb, Nr1h2, Nr2f6, Prox1, Usf1 [ReMap, DoRothEA confidence D]
- Phosphorylation at Ser1418 by Anxa1 [REACH; PMID 22220831, 28580371, 32714146]; Cdk5r1 [RLIMS-P; PMID 22220831]